Zygosaccharomyces_rouxii (Yeast-Species-GEMs, models): Glycerophospholipid metabolism (part 3 of 4)
Organism: Zygosaccharomyces rouxii
552 reactions and 38 genes.

260. MLCL (1-16:0, 2-16:1, 4-16:1):PC (1-16:0, 2-18:1) acyltransferase, mitochondrial membrane, EC 2.3.1.23
   monolysocardiolipin (1-16:0, 2-16:1, 4-16:1) + phosphatidylcholine (1-16:0, 2-18:1) <=> cardiolipin (1-16:0, 2-16:1, 3-18:1, 4-16:1) + 1-acylglycerophosphocholine (16:0)  (mitochondrial membrane)
   Genes: TAZ1

261. MLCL (1-16:0, 2-16:1, 4-16:1):PC (1-16:1, 2-18:1) acyltransferase, mitochondrial membrane, EC 2.3.1.23
   monolysocardiolipin (1-16:0, 2-16:1, 4-16:1) + phosphatidylcholine (1-16:1, 2-18:1) <=> cardiolipin (1-16:0, 2-16:1, 3-18:1, 4-16:1) + 1-acylglycerophosphocholine (16:1)  (mitochondrial membrane)
   Genes: TAZ1

262. MLCL (1-16:0, 2-16:1, 4-16:1):PC (1-18:0, 2-18:1) acyltransferase, mitochondrial membrane, EC 2.3.1.23
   monolysocardiolipin (1-16:0, 2-16:1, 4-16:1) + phosphatidylcholine (1-18:0, 2-18:1) <=> cardiolipin (1-16:0, 2-16:1, 3-18:1, 4-16:1) + 1-acylglycerophosphocholine (18:0)  (mitochondrial membrane)
   Genes: TAZ1

263. MLCL (1-16:0, 2-16:1, 4-18:1):PC (1-18:0, 2-16:1) acyltransferase, mitochondrial membrane, EC 2.3.1.23
   monolysocardiolipin (1-16:0, 2-16:1, 4-18:1) + phosphatidylcholine (1-18:0, 2-16:1) <=> cardiolipin (1-16:0, 2-16:1, 3-16:1, 4-18:1) + 1-acylglycerophosphocholine (18:0)  (mitochondrial membrane)
   Genes: TAZ1

264. CL (1-16:0, 2-16:1, 3-16:1, 4-18:1) phospholipase (1-position), mitochondrial membrane, EC 3.5.1.-
   H2O + cardiolipin (1-16:0, 2-16:1, 3-16:1, 4-18:1) => H+ + palmitate + monolysocardiolipin (2-16:1, 3-16:1, 4-18:1)  (mitochondrial membrane)
   Genes: CLD1

265. MLCL (1-16:0, 2-16:1, 4-18:1):PC (1-16:0, 2-16:1) acyltransferase, mitochondrial membrane, EC 2.3.1.23
   monolysocardiolipin (1-16:0, 2-16:1, 4-18:1) + phosphatidylcholine (1-16:0, 2-16:1) <=> cardiolipin (1-16:0, 2-16:1, 3-16:1, 4-18:1) + 1-acylglycerophosphocholine (16:0)  (mitochondrial membrane)
   Genes: TAZ1

266. MLCL (1-16:0, 2-16:1, 4-18:1):PC (1-16:1, 2-16:1) acyltransferase, mitochondrial membrane, EC 2.3.1.23
   monolysocardiolipin (1-16:0, 2-16:1, 4-18:1) + phosphatidylcholine (1-16:1, 2-16:1) <=> cardiolipin (1-16:0, 2-16:1, 3-16:1, 4-18:1) + 1-acylglycerophosphocholine (16:1)  (mitochondrial membrane)
   Genes: TAZ1

267. MLCL (1-16:0, 2-16:1, 4-18:1):PC (1-18:1, 2-16:1) acyltransferase, mitochondrial membrane, EC 2.3.1.23
   monolysocardiolipin (1-16:0, 2-16:1, 4-18:1) + phosphatidylcholine (1-18:1, 2-16:1) <=> cardiolipin (1-16:0, 2-16:1, 3-16:1, 4-18:1) + 1-acylglycerophosphocholine (18:1)  (mitochondrial membrane)
   Genes: TAZ1

268. MLCL (1-16:0, 2-16:1, 4-18:1):PC (1-18:1, 2-18:1) acyltransferase, mitochondrial membrane, EC 2.3.1.23
   monolysocardiolipin (1-16:0, 2-16:1, 4-18:1) + phosphatidylcholine (1-18:1, 2-18:1) <=> 1-acylglycerophosphocholine (18:1) + cardiolipin (1-16:0, 2-16:1, 3-18:1, 4-18:1)  (mitochondrial membrane)
   Genes: TAZ1

269. MLCL (1-16:1, 2-16:1, 4-18:1):PC (1-18:1, 2-18:1) acyltransferase, mitochondrial membrane, EC 2.3.1.23
   monolysocardiolipin (1-16:1, 2-16:1, 4-18:1) + phosphatidylcholine (1-18:1, 2-18:1) <=> 1-acylglycerophosphocholine (18:1) + cardiolipin (1-16:1, 2-16:1, 3-18:1, 4-18:1)  (mitochondrial membrane)
   Genes: TAZ1

270. MLCL (1-18:0, 2-16:1, 4-16:1):PC (1-18:1, 2-16:1) acyltransferase, mitochondrial membrane, EC 2.3.1.23
   monolysocardiolipin (1-18:0, 2-16:1, 4-16:1) + phosphatidylcholine (1-18:1, 2-16:1) <=> cardiolipin (1-18:0, 2-16:1, 3-16:1, 4-16:1) + 1-acylglycerophosphocholine (18:1)  (mitochondrial membrane)
   Genes: TAZ1

271. CL (1-18:0, 2-16:1, 3-16:1, 4-16:1) phospholipase (1-position), mitochondrial membrane, EC 3.5.1.-
   H2O + cardiolipin (1-18:0, 2-16:1, 3-16:1, 4-16:1) => H+ + monolysocardiolipin (2-16:1, 3-16:1, 4-16:1) + stearate  (mitochondrial membrane)
   Genes: CLD1

272. MLCL (1-18:0, 2-16:1, 4-16:1):PC (1-16:0, 2-16:1) acyltransferase, mitochondrial membrane, EC 2.3.1.23
   monolysocardiolipin (1-18:0, 2-16:1, 4-16:1) + phosphatidylcholine (1-16:0, 2-16:1) <=> cardiolipin (1-18:0, 2-16:1, 3-16:1, 4-16:1) + 1-acylglycerophosphocholine (16:0)  (mitochondrial membrane)
   Genes: TAZ1

273. MLCL (1-18:0, 2-16:1, 4-16:1):PC (1-16:1, 2-16:1) acyltransferase, mitochondrial membrane, EC 2.3.1.23
   monolysocardiolipin (1-18:0, 2-16:1, 4-16:1) + phosphatidylcholine (1-16:1, 2-16:1) <=> cardiolipin (1-18:0, 2-16:1, 3-16:1, 4-16:1) + 1-acylglycerophosphocholine (16:1)  (mitochondrial membrane)
   Genes: TAZ1

274. MLCL (1-18:0, 2-16:1, 4-16:1):PC (1-18:0, 2-16:1) acyltransferase, mitochondrial membrane, EC 2.3.1.23
   monolysocardiolipin (1-18:0, 2-16:1, 4-16:1) + phosphatidylcholine (1-18:0, 2-16:1) <=> cardiolipin (1-18:0, 2-16:1, 3-16:1, 4-16:1) + 1-acylglycerophosphocholine (18:0)  (mitochondrial membrane)
   Genes: TAZ1

275. MLCL (1-16:0, 2-16:1, 4-18:1):PC (1-18:0, 2-18:1) acyltransferase, mitochondrial membrane, EC 2.3.1.23
   monolysocardiolipin (1-16:0, 2-16:1, 4-18:1) + phosphatidylcholine (1-18:0, 2-18:1) <=> 1-acylglycerophosphocholine (18:0) + cardiolipin (1-16:0, 2-16:1, 3-18:1, 4-18:1)  (mitochondrial membrane)
   Genes: TAZ1

276. MLCL (1-16:1, 2-16:1, 4-18:1):PC (1-18:0, 2-18:1) acyltransferase, mitochondrial membrane, EC 2.3.1.23
   monolysocardiolipin (1-16:1, 2-16:1, 4-18:1) + phosphatidylcholine (1-18:0, 2-18:1) <=> 1-acylglycerophosphocholine (18:0) + cardiolipin (1-16:1, 2-16:1, 3-18:1, 4-18:1)  (mitochondrial membrane)
   Genes: TAZ1

277. MLCL (1-18:0, 2-16:1, 4-16:1):PC (1-18:0, 2-18:1) acyltransferase, mitochondrial membrane, EC 2.3.1.23
   monolysocardiolipin (1-18:0, 2-16:1, 4-16:1) + phosphatidylcholine (1-18:0, 2-18:1) <=> cardiolipin (1-18:0, 2-16:1, 3-18:1, 4-16:1) + 1-acylglycerophosphocholine (18:0)  (mitochondrial membrane)
   Genes: TAZ1

278. CL (1-18:0, 2-16:1, 3-18:1, 4-16:1) phospholipase (1-position), mitochondrial membrane, EC 3.5.1.-
   H2O + cardiolipin (1-18:0, 2-16:1, 3-18:1, 4-16:1) => H+ + monolysocardiolipin (2-16:1, 3-18:1, 4-16:1) + stearate  (mitochondrial membrane)
   Genes: CLD1

279. MLCL (1-18:0, 2-16:1, 4-16:1):PC (1-16:0, 2-18:1) acyltransferase, mitochondrial membrane, EC 2.3.1.23
   monolysocardiolipin (1-18:0, 2-16:1, 4-16:1) + phosphatidylcholine (1-16:0, 2-18:1) <=> cardiolipin (1-18:0, 2-16:1, 3-18:1, 4-16:1) + 1-acylglycerophosphocholine (16:0)  (mitochondrial membrane)
   Genes: TAZ1

280. MLCL (1-18:0, 2-16:1, 4-16:1):PC (1-16:1, 2-18:1) acyltransferase, mitochondrial membrane, EC 2.3.1.23
   monolysocardiolipin (1-18:0, 2-16:1, 4-16:1) + phosphatidylcholine (1-16:1, 2-18:1) <=> cardiolipin (1-18:0, 2-16:1, 3-18:1, 4-16:1) + 1-acylglycerophosphocholine (16:1)  (mitochondrial membrane)
   Genes: TAZ1

281. MLCL (1-18:0, 2-16:1, 4-16:1):PC (1-18:1, 2-18:1) acyltransferase, mitochondrial membrane, EC 2.3.1.23
   monolysocardiolipin (1-18:0, 2-16:1, 4-16:1) + phosphatidylcholine (1-18:1, 2-18:1) <=> cardiolipin (1-18:0, 2-16:1, 3-18:1, 4-16:1) + 1-acylglycerophosphocholine (18:1)  (mitochondrial membrane)
   Genes: TAZ1

282. MLCL (1-18:0, 2-16:1, 4-18:1):PC (1-18:1, 2-16:1) acyltransferase, mitochondrial membrane, EC 2.3.1.23
   monolysocardiolipin (1-18:0, 2-16:1, 4-18:1) + phosphatidylcholine (1-18:1, 2-16:1) <=> cardiolipin (1-18:0, 2-16:1, 3-16:1, 4-18:1) + 1-acylglycerophosphocholine (18:1)  (mitochondrial membrane)
   Genes: TAZ1

283. CL (1-18:0, 2-16:1, 3-16:1, 4-18:1) phospholipase (1-position), mitochondrial membrane, EC 3.5.1.-
   H2O + cardiolipin (1-18:0, 2-16:1, 3-16:1, 4-18:1) => H+ + monolysocardiolipin (2-16:1, 3-16:1, 4-18:1) + stearate  (mitochondrial membrane)
   Genes: CLD1

284. MLCL (1-18:0, 2-16:1, 4-18:1):PC (1-16:0, 2-16:1) acyltransferase, mitochondrial membrane, EC 2.3.1.23
   monolysocardiolipin (1-18:0, 2-16:1, 4-18:1) + phosphatidylcholine (1-16:0, 2-16:1) <=> cardiolipin (1-18:0, 2-16:1, 3-16:1, 4-18:1) + 1-acylglycerophosphocholine (16:0)  (mitochondrial membrane)
   Genes: TAZ1

285. MLCL (1-18:0, 2-16:1, 4-18:1):PC (1-16:1, 2-16:1) acyltransferase, mitochondrial membrane, EC 2.3.1.23
   monolysocardiolipin (1-18:0, 2-16:1, 4-18:1) + phosphatidylcholine (1-16:1, 2-16:1) <=> cardiolipin (1-18:0, 2-16:1, 3-16:1, 4-18:1) + 1-acylglycerophosphocholine (16:1)  (mitochondrial membrane)
   Genes: TAZ1

286. MLCL (1-18:0, 2-16:1, 4-18:1):PC (1-18:0, 2-16:1) acyltransferase, mitochondrial membrane, EC 2.3.1.23
   monolysocardiolipin (1-18:0, 2-16:1, 4-18:1) + phosphatidylcholine (1-18:0, 2-16:1) <=> cardiolipin (1-18:0, 2-16:1, 3-16:1, 4-18:1) + 1-acylglycerophosphocholine (18:0)  (mitochondrial membrane)
   Genes: TAZ1

287. MLCL (1-18:0, 2-16:1, 4-18:1):PC (1-18:0, 2-18:1) acyltransferase, mitochondrial membrane, EC 2.3.1.23
   monolysocardiolipin (1-18:0, 2-16:1, 4-18:1) + phosphatidylcholine (1-18:0, 2-18:1) <=> 1-acylglycerophosphocholine (18:0) + cardiolipin (1-18:0, 2-16:1, 3-18:1, 4-18:1)  (mitochondrial membrane)
   Genes: TAZ1

288. MLCL (1-18:1, 2-16:1, 4-18:1):PC (1-18:0, 2-18:1) acyltransferase, mitochondrial membrane, EC 2.3.1.23
   monolysocardiolipin (1-18:1, 2-16:1, 4-18:1) + phosphatidylcholine (1-18:0, 2-18:1) <=> 1-acylglycerophosphocholine (18:0) + cardiolipin (1-18:1, 2-16:1, 3-18:1, 4-18:1)  (mitochondrial membrane)
   Genes: TAZ1

289. MLCL (1-16:0, 2-18:1, 4-16:1):PC (1-18:0, 2-16:1) acyltransferase, mitochondrial membrane, EC 2.3.1.23
   monolysocardiolipin (1-16:0, 2-18:1, 4-16:1) + phosphatidylcholine (1-18:0, 2-16:1) <=> cardiolipin (1-16:0, 2-18:1, 3-16:1, 4-16:1) + 1-acylglycerophosphocholine (18:0)  (mitochondrial membrane)
   Genes: TAZ1

290. CL (1-16:0, 2-18:1, 3-16:1, 4-16:1) phospholipase (1-position), mitochondrial membrane, EC 3.5.1.-
   H2O + cardiolipin (1-16:0, 2-18:1, 3-16:1, 4-16:1) => H+ + palmitate + monolysocardiolipin (2-18:1, 3-16:1, 4-16:1)  (mitochondrial membrane)
   Genes: CLD1

291. MLCL (2-18:1, 3-16:1, 4-16:1):PC (1-16:0, 2-18:1) acyltransferase, mitochondrial membrane, EC 2.3.1.23
   monolysocardiolipin (2-18:1, 3-16:1, 4-16:1) + phosphatidylcholine (1-16:0, 2-18:1) <=> 1-acylglycerophosphocholine (16:0) + cardiolipin (1-18:1, 2-18:1, 3-16:1, 4-16:1)  (mitochondrial membrane)
   Genes: TAZ1

292. MLCL (2-18:1, 3-16:0, 4-16:1):PC (1-16:0, 2-18:1) acyltransferase, mitochondrial membrane, EC 2.3.1.23
   monolysocardiolipin (2-18:1, 3-16:0, 4-16:1) + phosphatidylcholine (1-16:0, 2-18:1) <=> 1-acylglycerophosphocholine (16:0) + cardiolipin (1-18:1, 2-18:1, 3-16:0, 4-16:1)  (mitochondrial membrane)
   Genes: TAZ1

293. MLCL (2-18:1, 3-18:0, 4-16:1):PC (1-16:0, 2-18:1) acyltransferase, mitochondrial membrane, EC 2.3.1.23
   monolysocardiolipin (2-18:1, 3-18:0, 4-16:1) + phosphatidylcholine (1-16:0, 2-18:1) <=> 1-acylglycerophosphocholine (16:0) + cardiolipin (1-18:1, 2-18:1, 3-18:0, 4-16:1)  (mitochondrial membrane)
   Genes: TAZ1

294. MLCL (2-18:1, 3-18:1, 4-16:1):PC (1-16:0, 2-18:1) acyltransferase, mitochondrial membrane, EC 2.3.1.23
   monolysocardiolipin (2-18:1, 3-18:1, 4-16:1) + phosphatidylcholine (1-16:0, 2-18:1) <=> 1-acylglycerophosphocholine (16:0) + cardiolipin (1-18:1, 2-18:1, 3-18:1, 4-16:1)  (mitochondrial membrane)
   Genes: TAZ1

295. MLCL (2-18:1, 3-16:0, 4-18:1):PC (1-16:0, 2-18:1) acyltransferase, mitochondrial membrane, EC 2.3.1.23
   monolysocardiolipin (2-18:1, 3-16:0, 4-18:1) + phosphatidylcholine (1-16:0, 2-18:1) <=> 1-acylglycerophosphocholine (16:0) + cardiolipin (1-18:1, 2-18:1, 3-16:0, 4-18:1)  (mitochondrial membrane)
   Genes: TAZ1

296. MLCL (2-18:1, 3-16:1, 4-18:1):PC (1-16:0, 2-18:1) acyltransferase, mitochondrial membrane, EC 2.3.1.23
   monolysocardiolipin (2-18:1, 3-16:1, 4-18:1) + phosphatidylcholine (1-16:0, 2-18:1) <=> 1-acylglycerophosphocholine (16:0) + cardiolipin (1-18:1, 2-18:1, 3-16:1, 4-18:1)  (mitochondrial membrane)
   Genes: TAZ1

297. MLCL (1-16:0, 2-16:1, 4-18:1):PC (1-16:0, 2-18:1) acyltransferase, mitochondrial membrane, EC 2.3.1.23
   monolysocardiolipin (1-16:0, 2-16:1, 4-18:1) + phosphatidylcholine (1-16:0, 2-18:1) <=> 1-acylglycerophosphocholine (16:0) + cardiolipin (1-16:0, 2-16:1, 3-18:1, 4-18:1)  (mitochondrial membrane)
   Genes: TAZ1

298. MLCL (1-16:1, 2-16:1, 4-18:1):PC (1-16:0, 2-18:1) acyltransferase, mitochondrial membrane, EC 2.3.1.23
   monolysocardiolipin (1-16:1, 2-16:1, 4-18:1) + phosphatidylcholine (1-16:0, 2-18:1) <=> 1-acylglycerophosphocholine (16:0) + cardiolipin (1-16:1, 2-16:1, 3-18:1, 4-18:1)  (mitochondrial membrane)
   Genes: TAZ1

299. MLCL (1-18:0, 2-16:1, 4-18:1):PC (1-16:0, 2-18:1) acyltransferase, mitochondrial membrane, EC 2.3.1.23
   monolysocardiolipin (1-18:0, 2-16:1, 4-18:1) + phosphatidylcholine (1-16:0, 2-18:1) <=> 1-acylglycerophosphocholine (16:0) + cardiolipin (1-18:0, 2-16:1, 3-18:1, 4-18:1)  (mitochondrial membrane)
   Genes: TAZ1

300. MLCL (1-18:1, 2-16:1, 4-18:1):PC (1-16:0, 2-18:1) acyltransferase, mitochondrial membrane, EC 2.3.1.23
   monolysocardiolipin (1-18:1, 2-16:1, 4-18:1) + phosphatidylcholine (1-16:0, 2-18:1) <=> 1-acylglycerophosphocholine (16:0) + cardiolipin (1-18:1, 2-16:1, 3-18:1, 4-18:1)  (mitochondrial membrane)
   Genes: TAZ1

301. MLCL (1-16:0, 2-18:1, 4-16:1):PC (1-16:0, 2-16:1) acyltransferase, mitochondrial membrane, EC 2.3.1.23
   monolysocardiolipin (1-16:0, 2-18:1, 4-16:1) + phosphatidylcholine (1-16:0, 2-16:1) <=> cardiolipin (1-16:0, 2-18:1, 3-16:1, 4-16:1) + 1-acylglycerophosphocholine (16:0)  (mitochondrial membrane)
   Genes: TAZ1

302. MLCL (1-16:0, 2-18:1, 4-16:1):PC (1-16:1, 2-16:1) acyltransferase, mitochondrial membrane, EC 2.3.1.23
   monolysocardiolipin (1-16:0, 2-18:1, 4-16:1) + phosphatidylcholine (1-16:1, 2-16:1) <=> cardiolipin (1-16:0, 2-18:1, 3-16:1, 4-16:1) + 1-acylglycerophosphocholine (16:1)  (mitochondrial membrane)
   Genes: TAZ1

303. MLCL (1-16:0, 2-18:1, 4-16:1):PC (1-18:1, 2-16:1) acyltransferase, mitochondrial membrane, EC 2.3.1.23
   monolysocardiolipin (1-16:0, 2-18:1, 4-16:1) + phosphatidylcholine (1-18:1, 2-16:1) <=> cardiolipin (1-16:0, 2-18:1, 3-16:1, 4-16:1) + 1-acylglycerophosphocholine (18:1)  (mitochondrial membrane)
   Genes: TAZ1

304. MLCL (1-18:0, 2-16:1, 4-18:1):PC (1-18:1, 2-18:1) acyltransferase, mitochondrial membrane, EC 2.3.1.23
   monolysocardiolipin (1-18:0, 2-16:1, 4-18:1) + phosphatidylcholine (1-18:1, 2-18:1) <=> 1-acylglycerophosphocholine (18:1) + cardiolipin (1-18:0, 2-16:1, 3-18:1, 4-18:1)  (mitochondrial membrane)
   Genes: TAZ1

305. MLCL (1-18:1, 2-16:1, 4-18:1):PC (1-18:1, 2-18:1) acyltransferase, mitochondrial membrane, EC 2.3.1.23
   monolysocardiolipin (1-18:1, 2-16:1, 4-18:1) + phosphatidylcholine (1-18:1, 2-18:1) <=> 1-acylglycerophosphocholine (18:1) + cardiolipin (1-18:1, 2-16:1, 3-18:1, 4-18:1)  (mitochondrial membrane)
   Genes: TAZ1

306. MLCL (1-16:0, 2-18:1, 4-16:1):PC (1-18:1, 2-18:1) acyltransferase, mitochondrial membrane, EC 2.3.1.23
   monolysocardiolipin (1-16:0, 2-18:1, 4-16:1) + phosphatidylcholine (1-18:1, 2-18:1) <=> cardiolipin (1-16:0, 2-18:1, 3-18:1, 4-16:1) + 1-acylglycerophosphocholine (18:1)  (mitochondrial membrane)
   Genes: TAZ1

307. CL (1-16:0, 2-18:1, 3-18:1, 4-16:1) phospholipase (1-position), mitochondrial membrane, EC 3.5.1.-
   H2O + cardiolipin (1-16:0, 2-18:1, 3-18:1, 4-16:1) => H+ + palmitate + monolysocardiolipin (2-18:1, 3-18:1, 4-16:1)  (mitochondrial membrane)
   Genes: CLD1

308. MLCL (1-16:0, 2-18:1, 4-16:1):PC (1-16:0, 2-18:1) acyltransferase, mitochondrial membrane, EC 2.3.1.23
   monolysocardiolipin (1-16:0, 2-18:1, 4-16:1) + phosphatidylcholine (1-16:0, 2-18:1) <=> cardiolipin (1-16:0, 2-18:1, 3-18:1, 4-16:1) + 1-acylglycerophosphocholine (16:0)  (mitochondrial membrane)
   Genes: TAZ1

309. MLCL (1-16:0, 2-18:1, 4-16:1):PC (1-16:1, 2-18:1) acyltransferase, mitochondrial membrane, EC 2.3.1.23
   monolysocardiolipin (1-16:0, 2-18:1, 4-16:1) + phosphatidylcholine (1-16:1, 2-18:1) <=> cardiolipin (1-16:0, 2-18:1, 3-18:1, 4-16:1) + 1-acylglycerophosphocholine (16:1)  (mitochondrial membrane)
   Genes: TAZ1

310. MLCL (1-16:0, 2-18:1, 4-16:1):PC (1-18:0, 2-18:1) acyltransferase, mitochondrial membrane, EC 2.3.1.23
   monolysocardiolipin (1-16:0, 2-18:1, 4-16:1) + phosphatidylcholine (1-18:0, 2-18:1) <=> cardiolipin (1-16:0, 2-18:1, 3-18:1, 4-16:1) + 1-acylglycerophosphocholine (18:0)  (mitochondrial membrane)
   Genes: TAZ1

311. MLCL (1-16:0, 2-18:1, 4-18:1):PC (1-18:0, 2-16:1) acyltransferase, mitochondrial membrane, EC 2.3.1.23
   monolysocardiolipin (1-16:0, 2-18:1, 4-18:1) + phosphatidylcholine (1-18:0, 2-16:1) <=> cardiolipin (1-16:0, 2-18:1, 3-16:1, 4-18:1) + 1-acylglycerophosphocholine (18:0)  (mitochondrial membrane)
   Genes: TAZ1

312. CL (1-16:0, 2-18:1, 3-16:1, 4-18:1) phospholipase (1-position), mitochondrial membrane, EC 3.5.1.-
   H2O + cardiolipin (1-16:0, 2-18:1, 3-16:1, 4-18:1) => H+ + palmitate + monolysocardiolipin (2-18:1, 3-16:1, 4-18:1)  (mitochondrial membrane)
   Genes: CLD1

313. MLCL (2-18:1, 3-16:1, 4-18:1):PC (1-16:1, 2-18:1) acyltransferase, mitochondrial membrane, EC 2.3.1.23
   monolysocardiolipin (2-18:1, 3-16:1, 4-18:1) + phosphatidylcholine (1-16:1, 2-18:1) <=> 1-acylglycerophosphocholine (16:1) + cardiolipin (1-18:1, 2-18:1, 3-16:1, 4-18:1)  (mitochondrial membrane)
   Genes: TAZ1

314. MLCL (2-18:1, 3-16:0, 4-18:1):PC (1-16:1, 2-18:1) acyltransferase, mitochondrial membrane, EC 2.3.1.23
   monolysocardiolipin (2-18:1, 3-16:0, 4-18:1) + phosphatidylcholine (1-16:1, 2-18:1) <=> 1-acylglycerophosphocholine (16:1) + cardiolipin (1-18:1, 2-18:1, 3-16:0, 4-18:1)  (mitochondrial membrane)
   Genes: TAZ1

315. MLCL (1-16:0, 2-16:1, 4-18:1):PC (1-16:1, 2-18:1) acyltransferase, mitochondrial membrane, EC 2.3.1.23
   monolysocardiolipin (1-16:0, 2-16:1, 4-18:1) + phosphatidylcholine (1-16:1, 2-18:1) <=> 1-acylglycerophosphocholine (16:1) + cardiolipin (1-16:0, 2-16:1, 3-18:1, 4-18:1)  (mitochondrial membrane)
   Genes: TAZ1

316. MLCL (1-16:1, 2-16:1, 4-18:1):PC (1-16:1, 2-18:1) acyltransferase, mitochondrial membrane, EC 2.3.1.23
   monolysocardiolipin (1-16:1, 2-16:1, 4-18:1) + phosphatidylcholine (1-16:1, 2-18:1) <=> 1-acylglycerophosphocholine (16:1) + cardiolipin (1-16:1, 2-16:1, 3-18:1, 4-18:1)  (mitochondrial membrane)
   Genes: TAZ1

317. MLCL (1-18:0, 2-16:1, 4-18:1):PC (1-16:1, 2-18:1) acyltransferase, mitochondrial membrane, EC 2.3.1.23
   monolysocardiolipin (1-18:0, 2-16:1, 4-18:1) + phosphatidylcholine (1-16:1, 2-18:1) <=> 1-acylglycerophosphocholine (16:1) + cardiolipin (1-18:0, 2-16:1, 3-18:1, 4-18:1)  (mitochondrial membrane)
   Genes: TAZ1

318. MLCL (1-18:1, 2-16:1, 4-18:1):PC (1-16:1, 2-18:1) acyltransferase, mitochondrial membrane, EC 2.3.1.23
   monolysocardiolipin (1-18:1, 2-16:1, 4-18:1) + phosphatidylcholine (1-16:1, 2-18:1) <=> 1-acylglycerophosphocholine (16:1) + cardiolipin (1-18:1, 2-16:1, 3-18:1, 4-18:1)  (mitochondrial membrane)
   Genes: TAZ1

319. MLCL (1-16:0, 2-18:1, 4-18:1):PC (1-16:1, 2-16:1) acyltransferase, mitochondrial membrane, EC 2.3.1.23
   monolysocardiolipin (1-16:0, 2-18:1, 4-18:1) + phosphatidylcholine (1-16:1, 2-16:1) <=> cardiolipin (1-16:0, 2-18:1, 3-16:1, 4-18:1) + 1-acylglycerophosphocholine (16:1)  (mitochondrial membrane)
   Genes: TAZ1

320. MLCL (1-16:0, 2-18:1, 4-18:1):PC (1-16:0, 2-16:1) acyltransferase, mitochondrial membrane, EC 2.3.1.23
   monolysocardiolipin (1-16:0, 2-18:1, 4-18:1) + phosphatidylcholine (1-16:0, 2-16:1) <=> cardiolipin (1-16:0, 2-18:1, 3-16:1, 4-18:1) + 1-acylglycerophosphocholine (16:0)  (mitochondrial membrane)
   Genes: TAZ1

321. MLCL (1-16:0, 2-18:1, 4-18:1):PC (1-18:1, 2-16:1) acyltransferase, mitochondrial membrane, EC 2.3.1.23
   monolysocardiolipin (1-16:0, 2-18:1, 4-18:1) + phosphatidylcholine (1-18:1, 2-16:1) <=> cardiolipin (1-16:0, 2-18:1, 3-16:1, 4-18:1) + 1-acylglycerophosphocholine (18:1)  (mitochondrial membrane)
   Genes: TAZ1

322. MLCL (1-16:0, 2-18:1, 4-18:1):PC (1-18:1, 2-18:1) acyltransferase, mitochondrial membrane, EC 2.3.1.23
   monolysocardiolipin (1-16:0, 2-18:1, 4-18:1) + phosphatidylcholine (1-18:1, 2-18:1) <=> 1-acylglycerophosphocholine (18:1) + cardiolipin (1-16:0, 2-18:1, 3-18:1, 4-18:1)  (mitochondrial membrane)
   Genes: TAZ1

323. MLCL (1-16:1, 2-18:1, 4-18:1):PC (1-18:1, 2-18:1) acyltransferase, mitochondrial membrane, EC 2.3.1.23
   monolysocardiolipin (1-16:1, 2-18:1, 4-18:1) + phosphatidylcholine (1-18:1, 2-18:1) <=> 1-acylglycerophosphocholine (18:1) + cardiolipin (1-16:1, 2-18:1, 3-18:1, 4-18:1)  (mitochondrial membrane)
   Genes: TAZ1

324. MLCL (1-16:1, 2-18:1, 4-18:1):PC (1-16:0, 2-18:1) acyltransferase, mitochondrial membrane, EC 2.3.1.23
   monolysocardiolipin (1-16:1, 2-18:1, 4-18:1) + phosphatidylcholine (1-16:0, 2-18:1) <=> 1-acylglycerophosphocholine (16:0) + cardiolipin (1-16:1, 2-18:1, 3-18:1, 4-18:1)  (mitochondrial membrane)
   Genes: TAZ1

325. MLCL (1-16:0, 2-18:1, 4-18:1):PC (1-16:0, 2-18:1) acyltransferase, mitochondrial membrane, EC 2.3.1.23
   monolysocardiolipin (1-16:0, 2-18:1, 4-18:1) + phosphatidylcholine (1-16:0, 2-18:1) <=> 1-acylglycerophosphocholine (16:0) + cardiolipin (1-16:0, 2-18:1, 3-18:1, 4-18:1)  (mitochondrial membrane)
   Genes: TAZ1

326. MLCL (1-16:0, 2-18:1, 4-18:1):PC (1-16:1, 2-18:1) acyltransferase, mitochondrial membrane, EC 2.3.1.23
   monolysocardiolipin (1-16:0, 2-18:1, 4-18:1) + phosphatidylcholine (1-16:1, 2-18:1) <=> 1-acylglycerophosphocholine (16:1) + cardiolipin (1-16:0, 2-18:1, 3-18:1, 4-18:1)  (mitochondrial membrane)
   Genes: TAZ1

327. MLCL (1-16:1, 2-18:1, 4-18:1):PC (1-16:1, 2-18:1) acyltransferase, mitochondrial membrane, EC 2.3.1.23
   monolysocardiolipin (1-16:1, 2-18:1, 4-18:1) + phosphatidylcholine (1-16:1, 2-18:1) <=> 1-acylglycerophosphocholine (16:1) + cardiolipin (1-16:1, 2-18:1, 3-18:1, 4-18:1)  (mitochondrial membrane)
   Genes: TAZ1

328. MLCL (1-16:1, 2-18:1, 4-18:1):PC (1-18:0, 2-18:1) acyltransferase, mitochondrial membrane, EC 2.3.1.23
   monolysocardiolipin (1-16:1, 2-18:1, 4-18:1) + phosphatidylcholine (1-18:0, 2-18:1) <=> 1-acylglycerophosphocholine (18:0) + cardiolipin (1-16:1, 2-18:1, 3-18:1, 4-18:1)  (mitochondrial membrane)
   Genes: TAZ1

329. MLCL (1-16:0, 2-18:1, 4-18:1):PC (1-18:0, 2-18:1) acyltransferase, mitochondrial membrane, EC 2.3.1.23
   monolysocardiolipin (1-16:0, 2-18:1, 4-18:1) + phosphatidylcholine (1-18:0, 2-18:1) <=> 1-acylglycerophosphocholine (18:0) + cardiolipin (1-16:0, 2-18:1, 3-18:1, 4-18:1)  (mitochondrial membrane)
   Genes: TAZ1

330. CL (1-16:0, 2-16:1, 3-16:0, 4-16:1) phospholipase (3-position), mitochondrial membrane, EC 3.5.1.-
   H2O + cardiolipin (1-16:0, 2-16:1, 3-16:0, 4-16:1) => H+ + palmitate + monolysocardiolipin (1-16:0, 2-16:1, 4-16:1)  (mitochondrial membrane)
   Genes: CLD1

331. CL synthase (1-16:1, 2-16:1, 3-16:0, 4-16:1), mitochondrial membrane, EC 2.7.8.41
   CDP-diacylglycerol (1-16:1, 2-16:1) + phosphatidylglycerol (1-16:0, 2-16:1) => H+ + CMP + cardiolipin (1-16:1, 2-16:1, 3-16:0, 4-16:1)  (mitochondrial membrane)
   Genes: CRD1

332. CL synthase (1-18:0, 2-16:1, 3-16:0, 4-16:1), mitochondrial membrane, EC 2.7.8.41
   CDP-diacylglycerol (1-18:0, 2-16:1) + phosphatidylglycerol (1-16:0, 2-16:1) => H+ + CMP + cardiolipin (1-18:0, 2-16:1, 3-16:0, 4-16:1)  (mitochondrial membrane)
   Genes: CRD1

333. CL (1-18:0, 2-16:1, 3-16:0, 4-16:1) phospholipase (1-position), mitochondrial membrane, EC 3.5.1.-
   H2O + cardiolipin (1-18:0, 2-16:1, 3-16:0, 4-16:1) => H+ + monolysocardiolipin (2-16:1, 3-16:0, 4-16:1) + stearate  (mitochondrial membrane)
   Genes: CLD1

334. CL (1-18:0, 2-16:1, 3-16:0, 4-16:1) phospholipase (3-position), mitochondrial membrane, EC 3.5.1.-
   H2O + cardiolipin (1-18:0, 2-16:1, 3-16:0, 4-16:1) => H+ + palmitate + monolysocardiolipin (1-18:0, 2-16:1, 4-16:1)  (mitochondrial membrane)
   Genes: CLD1

335. CL synthase (1-18:1, 2-16:1, 3-16:0, 4-16:1), mitochondrial membrane, EC 2.7.8.41
   CDP-diacylglycerol (1-18:1, 2-16:1) + phosphatidylglycerol (1-16:0, 2-16:1) => H+ + CMP + cardiolipin (1-18:1, 2-16:1, 3-16:0, 4-16:1)  (mitochondrial membrane)
   Genes: CRD1

336. CL synthase (1-16:0, 2-18:1, 3-16:0, 4-16:1), mitochondrial membrane, EC 2.7.8.41
   CDP-diacylglycerol (1-16:0, 2-18:1) + phosphatidylglycerol (1-16:0, 2-16:1) => H+ + CMP + cardiolipin (1-16:0, 2-18:1, 3-16:0, 4-16:1)  (mitochondrial membrane)
   Genes: CRD1

337. CL (1-16:0, 2-18:1, 3-16:0, 4-16:1) phospholipase (1-position), mitochondrial membrane, EC 3.5.1.-
   H2O + cardiolipin (1-16:0, 2-18:1, 3-16:0, 4-16:1) => H+ + palmitate + monolysocardiolipin (2-18:1, 3-16:0, 4-16:1)  (mitochondrial membrane)
   Genes: CLD1

338. CL (1-16:0, 2-18:1, 3-16:0, 4-16:1) phospholipase (3-position), mitochondrial membrane, EC 3.5.1.-
   H2O + cardiolipin (1-16:0, 2-18:1, 3-16:0, 4-16:1) => H+ + palmitate + monolysocardiolipin (1-16:0, 2-18:1, 4-16:1)  (mitochondrial membrane)
   Genes: CLD1

339. CL synthase (1-16:1, 2-18:1, 3-16:0, 4-16:1), mitochondrial membrane, EC 2.7.8.41
   CDP-diacylglycerol (1-16:1, 2-18:1) + phosphatidylglycerol (1-16:0, 2-16:1) => H+ + CMP + cardiolipin (1-16:1, 2-18:1, 3-16:0, 4-16:1)  (mitochondrial membrane)
   Genes: CRD1

340. PG phospholipase C (1-16:0, 2-16:1), mitochondrial membrane, EC 3.1.4.-
   H2O + phosphatidylglycerol (1-16:0, 2-16:1) => H+ + glycerol 3-phosphate + diglyceride (1-16:0, 2-16:1)  (mitochondrial membrane)
   Genes: PGC1

341. phosphatidylglycerolphosphate synthase (1-16:1, 2-16:1), mitochondrial membrane, EC 2.7.8.5
   CDP-diacylglycerol (1-16:1, 2-16:1) + glycerol 3-phosphate => H+ + CMP + 3-(3-sn-phosphatidyl)-sn-glycerol 1-phosphate (1-16:1, 2-16:1)  (mitochondrial membrane)
   Genes: PGS1

342. PGP phosphatase (1-16:1, 2-16:1), mitochondrial membrane, EC 3.1.3.27
   3-(3-sn-phosphatidyl)-sn-glycerol 1-phosphate (1-16:1, 2-16:1) + H2O => phosphate + phosphatidylglycerol (1-16:1, 2-16:1)  (mitochondrial membrane)
   Genes: GEP4

343. CL synthase (1-16:0, 2-16:1, 3-16:1, 4-16:1), mitochondrial membrane, EC 2.7.8.41
   CDP-diacylglycerol (1-16:0, 2-16:1) + phosphatidylglycerol (1-16:1, 2-16:1) => H+ + CMP + cardiolipin (1-16:0, 2-16:1, 3-16:1, 4-16:1)  (mitochondrial membrane)
   Genes: CRD1

344. CL synthase (1-16:1, 2-16:1, 3-16:1, 4-16:1), mitochondrial membrane, EC 2.7.8.41
   CDP-diacylglycerol (1-16:1, 2-16:1) + phosphatidylglycerol (1-16:1, 2-16:1) => H+ + CMP + cardiolipin (1-16:1, 2-16:1, 3-16:1, 4-16:1)  (mitochondrial membrane)
   Genes: CRD1

345. CL synthase (1-18:0, 2-16:1, 3-16:1, 4-16:1), mitochondrial membrane, EC 2.7.8.41
   CDP-diacylglycerol (1-18:0, 2-16:1) + phosphatidylglycerol (1-16:1, 2-16:1) => H+ + CMP + cardiolipin (1-18:0, 2-16:1, 3-16:1, 4-16:1)  (mitochondrial membrane)
   Genes: CRD1

346. CL synthase (1-18:1, 2-16:1, 3-16:1, 4-16:1), mitochondrial membrane, EC 2.7.8.41
   CDP-diacylglycerol (1-18:1, 2-16:1) + phosphatidylglycerol (1-16:1, 2-16:1) => H+ + CMP + cardiolipin (1-18:1, 2-16:1, 3-16:1, 4-16:1)  (mitochondrial membrane)
   Genes: CRD1

347. CL synthase (1-16:0, 2-18:1, 3-16:1, 4-16:1), mitochondrial membrane, EC 2.7.8.41
   CDP-diacylglycerol (1-16:0, 2-18:1) + phosphatidylglycerol (1-16:1, 2-16:1) => H+ + CMP + cardiolipin (1-16:0, 2-18:1, 3-16:1, 4-16:1)  (mitochondrial membrane)
   Genes: CRD1

348. CL synthase (1-16:1, 2-18:1, 3-16:1, 4-16:1), mitochondrial membrane, EC 2.7.8.41
   CDP-diacylglycerol (1-16:1, 2-18:1) + phosphatidylglycerol (1-16:1, 2-16:1) => H+ + CMP + cardiolipin (1-16:1, 2-18:1, 3-16:1, 4-16:1)  (mitochondrial membrane)
   Genes: CRD1

349. PG phospholipase C (1-16:1, 2-16:1), mitochondrial membrane, EC 3.1.4.-
   H2O + phosphatidylglycerol (1-16:1, 2-16:1) => H+ + glycerol 3-phosphate + diglyceride (1-16:1, 2-16:1)  (mitochondrial membrane)
   Genes: PGC1

350. phosphatidylglycerolphosphate synthase (1-18:0, 2-16:1), mitochondrial membrane, EC 2.7.8.5
   CDP-diacylglycerol (1-18:0, 2-16:1) + glycerol 3-phosphate => H+ + CMP + 3-(3-sn-phosphatidyl)-sn-glycerol 1-phosphate (1-18:0, 2-16:1)  (mitochondrial membrane)
   Genes: PGS1

351. PGP phosphatase (1-18:0, 2-16:1), mitochondrial membrane, EC 3.1.3.27
   3-(3-sn-phosphatidyl)-sn-glycerol 1-phosphate (1-18:0, 2-16:1) + H2O => phosphate + phosphatidylglycerol (1-18:0, 2-16:1)  (mitochondrial membrane)
   Genes: GEP4

352. CL synthase (1-16:0, 2-16:1, 3-18:0, 4-16:1), mitochondrial membrane, EC 2.7.8.41
   CDP-diacylglycerol (1-16:0, 2-16:1) + phosphatidylglycerol (1-18:0, 2-16:1) => H+ + CMP + cardiolipin (1-16:0, 2-16:1, 3-18:0, 4-16:1)  (mitochondrial membrane)
   Genes: CRD1

353. CL (1-16:0, 2-16:1, 3-18:0, 4-16:1) phospholipase (1-position), mitochondrial membrane, EC 3.5.1.-
   H2O + cardiolipin (1-16:0, 2-16:1, 3-18:0, 4-16:1) => H+ + palmitate + monolysocardiolipin (2-16:1, 3-18:0, 4-16:1)  (mitochondrial membrane)
   Genes: CLD1

354. CL (1-16:0, 2-16:1, 3-18:0, 4-16:1) phospholipase (3-position), mitochondrial membrane, EC 3.5.1.-
   H2O + cardiolipin (1-16:0, 2-16:1, 3-18:0, 4-16:1) => H+ + stearate + monolysocardiolipin (1-16:0, 2-16:1, 4-16:1)  (mitochondrial membrane)
   Genes: CLD1

355. CL synthase (1-16:1, 2-16:1, 3-18:0, 4-16:1), mitochondrial membrane, EC 2.7.8.41
   CDP-diacylglycerol (1-16:1, 2-16:1) + phosphatidylglycerol (1-18:0, 2-16:1) => H+ + CMP + cardiolipin (1-16:1, 2-16:1, 3-18:0, 4-16:1)  (mitochondrial membrane)
   Genes: CRD1

356. CL synthase (1-18:0, 2-16:1, 3-18:0, 4-16:1), mitochondrial membrane, EC 2.7.8.41
   CDP-diacylglycerol (1-18:0, 2-16:1) + phosphatidylglycerol (1-18:0, 2-16:1) => H+ + CMP + cardiolipin (1-18:0, 2-16:1, 3-18:0, 4-16:1)  (mitochondrial membrane)
   Genes: CRD1

357. CL (1-18:0, 2-16:1, 3-18:0, 4-16:1) phospholipase (1-position), mitochondrial membrane, EC 3.5.1.-
   H2O + cardiolipin (1-18:0, 2-16:1, 3-18:0, 4-16:1) => H+ + monolysocardiolipin (2-16:1, 3-18:0, 4-16:1) + stearate  (mitochondrial membrane)
   Genes: CLD1

358. CL (1-18:0, 2-16:1, 3-18:0, 4-16:1) phospholipase (3-position), mitochondrial membrane, EC 3.5.1.-
   H2O + cardiolipin (1-18:0, 2-16:1, 3-18:0, 4-16:1) => H+ + stearate + monolysocardiolipin (1-18:0, 2-16:1, 4-16:1)  (mitochondrial membrane)
   Genes: CLD1

359. CL synthase (1-18:1, 2-16:1, 3-18:0, 4-16:1), mitochondrial membrane, EC 2.7.8.41
   CDP-diacylglycerol (1-18:1, 2-16:1) + phosphatidylglycerol (1-18:0, 2-16:1) => H+ + CMP + cardiolipin (1-18:1, 2-16:1, 3-18:0, 4-16:1)  (mitochondrial membrane)
   Genes: CRD1

360. CL synthase (1-16:0, 2-18:1, 3-18:0, 4-16:1), mitochondrial membrane, EC 2.7.8.41
   CDP-diacylglycerol (1-16:0, 2-18:1) + phosphatidylglycerol (1-18:0, 2-16:1) => H+ + CMP + cardiolipin (1-16:0, 2-18:1, 3-18:0, 4-16:1)  (mitochondrial membrane)
   Genes: CRD1

361. CL (1-16:0, 2-18:1, 3-18:0, 4-16:1) phospholipase (1-position), mitochondrial membrane, EC 3.5.1.-
   H2O + cardiolipin (1-16:0, 2-18:1, 3-18:0, 4-16:1) => H+ + palmitate + monolysocardiolipin (2-18:1, 3-18:0, 4-16:1)  (mitochondrial membrane)
   Genes: CLD1

362. CL (1-16:0, 2-18:1, 3-18:0, 4-16:1) phospholipase (3-position), mitochondrial membrane, EC 3.5.1.-
   H2O + cardiolipin (1-16:0, 2-18:1, 3-18:0, 4-16:1) => H+ + stearate + monolysocardiolipin (1-16:0, 2-18:1, 4-16:1)  (mitochondrial membrane)
   Genes: CLD1

363. CL synthase (1-16:1, 2-18:1, 3-18:0, 4-16:1), mitochondrial membrane, EC 2.7.8.41
   CDP-diacylglycerol (1-16:1, 2-18:1) + phosphatidylglycerol (1-18:0, 2-16:1) => H+ + CMP + cardiolipin (1-16:1, 2-18:1, 3-18:0, 4-16:1)  (mitochondrial membrane)
   Genes: CRD1

364. PG phospholipase C (1-18:0, 2-16:1), mitochondrial membrane, EC 3.1.4.-
   H2O + phosphatidylglycerol (1-18:0, 2-16:1) => H+ + glycerol 3-phosphate + diglyceride (1-18:0, 2-16:1)  (mitochondrial membrane)
   Genes: PGC1

365. phosphatidylglycerolphosphate synthase (1-18:1, 2-16:1), mitochondrial membrane, EC 2.7.8.5
   CDP-diacylglycerol (1-18:1, 2-16:1) + glycerol 3-phosphate => H+ + CMP + 3-(3-sn-phosphatidyl)-sn-glycerol 1-phosphate (1-18:1, 2-16:1)  (mitochondrial membrane)
   Genes: PGS1

366. PGP phosphatase (1-18:1, 2-16:1), mitochondrial membrane, EC 3.1.3.27
   3-(3-sn-phosphatidyl)-sn-glycerol 1-phosphate (1-18:1, 2-16:1) + H2O => phosphate + phosphatidylglycerol (1-18:1, 2-16:1)  (mitochondrial membrane)
   Genes: GEP4

367. CL synthase (1-16:0, 2-16:1, 3-18:1, 4-16:1), mitochondrial membrane, EC 2.7.8.41
   CDP-diacylglycerol (1-16:0, 2-16:1) + phosphatidylglycerol (1-18:1, 2-16:1) => H+ + CMP + cardiolipin (1-16:0, 2-16:1, 3-18:1, 4-16:1)  (mitochondrial membrane)
   Genes: CRD1

368. CL synthase (1-16:1, 2-16:1, 3-18:1, 4-16:1), mitochondrial membrane, EC 2.7.8.41
   CDP-diacylglycerol (1-16:1, 2-16:1) + phosphatidylglycerol (1-18:1, 2-16:1) => H+ + CMP + cardiolipin (1-16:1, 2-16:1, 3-18:1, 4-16:1)  (mitochondrial membrane)
   Genes: CRD1

369. CL synthase (1-18:0, 2-16:1, 3-18:1, 4-16:1), mitochondrial membrane, EC 2.7.8.41
   CDP-diacylglycerol (1-18:0, 2-16:1) + phosphatidylglycerol (1-18:1, 2-16:1) => H+ + CMP + cardiolipin (1-18:0, 2-16:1, 3-18:1, 4-16:1)  (mitochondrial membrane)
   Genes: CRD1

370. CL synthase (1-18:1, 2-16:1, 3-18:1, 4-16:1), mitochondrial membrane, EC 2.7.8.41
   CDP-diacylglycerol (1-18:1, 2-16:1) + phosphatidylglycerol (1-18:1, 2-16:1) => H+ + CMP + cardiolipin (1-18:1, 2-16:1, 3-18:1, 4-16:1)  (mitochondrial membrane)
   Genes: CRD1

371. CL synthase (1-16:0, 2-18:1, 3-18:1, 4-16:1), mitochondrial membrane, EC 2.7.8.41
   CDP-diacylglycerol (1-16:0, 2-18:1) + phosphatidylglycerol (1-18:1, 2-16:1) => H+ + CMP + cardiolipin (1-16:0, 2-18:1, 3-18:1, 4-16:1)  (mitochondrial membrane)
   Genes: CRD1

372. CL synthase (1-16:1, 2-18:1, 3-18:1, 4-16:1), mitochondrial membrane, EC 2.7.8.41
   CDP-diacylglycerol (1-16:1, 2-18:1) + phosphatidylglycerol (1-18:1, 2-16:1) => H+ + CMP + cardiolipin (1-16:1, 2-18:1, 3-18:1, 4-16:1)  (mitochondrial membrane)
   Genes: CRD1

373. PG phospholipase C (1-18:1, 2-16:1), mitochondrial membrane, EC 3.1.4.-
   H2O + phosphatidylglycerol (1-18:1, 2-16:1) => H+ + glycerol 3-phosphate + diglyceride (1-18:1, 2-16:1)  (mitochondrial membrane)
   Genes: PGC1

374. phosphatidylglycerolphosphate synthase (1-16:0, 2-18:1), mitochondrial membrane, EC 2.7.8.5
   CDP-diacylglycerol (1-16:0, 2-18:1) + glycerol 3-phosphate => H+ + CMP + 3-(3-sn-phosphatidyl)-sn-glycerol 1-phosphate (1-16:0, 2-18:1)  (mitochondrial membrane)
   Genes: PGS1

375. PGP phosphatase (1-16:0, 2-18:1), mitochondrial membrane, EC 3.1.3.27
   3-(3-sn-phosphatidyl)-sn-glycerol 1-phosphate (1-16:0, 2-18:1) + H2O => phosphate + phosphatidylglycerol (1-16:0, 2-18:1)  (mitochondrial membrane)
   Genes: GEP4

376. CL synthase (1-16:0, 2-16:1, 3-16:0, 4-18:1), mitochondrial membrane, EC 2.7.8.41
   CDP-diacylglycerol (1-16:0, 2-16:1) + phosphatidylglycerol (1-16:0, 2-18:1) => H+ + CMP + cardiolipin (1-16:0, 2-16:1, 3-16:0, 4-18:1)  (mitochondrial membrane)
   Genes: CRD1

377. CL (1-16:0, 2-16:1, 3-16:0, 4-18:1) phospholipase (1-position), mitochondrial membrane, EC 3.5.1.-
   H2O + cardiolipin (1-16:0, 2-16:1, 3-16:0, 4-18:1) => H+ + palmitate + monolysocardiolipin (2-16:1, 3-16:0, 4-18:1)  (mitochondrial membrane)
   Genes: CLD1

378. CL (1-16:0, 2-16:1, 3-16:0, 4-18:1) phospholipase (3-position), mitochondrial membrane, EC 3.5.1.-
   H2O + cardiolipin (1-16:0, 2-16:1, 3-16:0, 4-18:1) => H+ + palmitate + monolysocardiolipin (1-16:0, 2-16:1, 4-18:1)  (mitochondrial membrane)
   Genes: CLD1

379. CL synthase (1-16:1, 2-16:1, 3-16:0, 4-18:1), mitochondrial membrane, EC 2.7.8.41
   CDP-diacylglycerol (1-16:1, 2-16:1) + phosphatidylglycerol (1-16:0, 2-18:1) => H+ + CMP + cardiolipin (1-16:1, 2-16:1, 3-16:0, 4-18:1)  (mitochondrial membrane)
   Genes: CRD1

380. CL synthase (1-18:0, 2-16:1, 3-16:0, 4-18:1), mitochondrial membrane, EC 2.7.8.41
   CDP-diacylglycerol (1-18:0, 2-16:1) + phosphatidylglycerol (1-16:0, 2-18:1) => H+ + CMP + cardiolipin (1-18:0, 2-16:1, 3-16:0, 4-18:1)  (mitochondrial membrane)
   Genes: CRD1

381. CL (1-18:0, 2-16:1, 3-16:0, 4-18:1) phospholipase (1-position), mitochondrial membrane, EC 3.5.1.-
   H2O + cardiolipin (1-18:0, 2-16:1, 3-16:0, 4-18:1) => H+ + monolysocardiolipin (2-16:1, 3-16:0, 4-18:1) + stearate  (mitochondrial membrane)
   Genes: CLD1

382. CL (1-18:0, 2-16:1, 3-16:0, 4-18:1) phospholipase (3-position), mitochondrial membrane, EC 3.5.1.-
   H2O + cardiolipin (1-18:0, 2-16:1, 3-16:0, 4-18:1) => H+ + palmitate + monolysocardiolipin (1-18:0, 2-16:1, 4-18:1)  (mitochondrial membrane)
   Genes: CLD1

383. CL synthase (1-18:1, 2-16:1, 3-16:0, 4-18:1), mitochondrial membrane, EC 2.7.8.41
   CDP-diacylglycerol (1-18:1, 2-16:1) + phosphatidylglycerol (1-16:0, 2-18:1) => H+ + CMP + cardiolipin (1-18:1, 2-16:1, 3-16:0, 4-18:1)  (mitochondrial membrane)
   Genes: CRD1

384. CL synthase (1-16:0, 2-18:1, 3-16:0, 4-18:1), mitochondrial membrane, EC 2.7.8.41
   CDP-diacylglycerol (1-16:0, 2-18:1) + phosphatidylglycerol (1-16:0, 2-18:1) => H+ + CMP + cardiolipin (1-16:0, 2-18:1, 3-16:0, 4-18:1)  (mitochondrial membrane)
   Genes: CRD1